A KEGG organism pathway
Organism: Streptomyces roseirectus (Prokaryotes > Bacteria > Actinomycetota > Streptomyces)
Genes are placed on KEGG's reference pathway by orthology. The organism may not use every step.

Reaction sequence 1:
(1) L-Glutamate => N-Acetyl-L-glutamate. Acetyl-CoA + L-Glutamate <=> CoA + N-Acetyl-L-glutamate (R00259, EC 2.3.1.1). Catalysed by amino-acid N-acetyltransferase: IAG44_17255; glutamate N-acetyltransferase / amino-acid N-acetyltransferase: argJ (IAG44_32630).
(2) N-Acetyl-L-glutamate => N-Acetyl-L-glutamate 5-phosphate. ATP + N-Acetyl-L-glutamate <=> ADP + N-Acetyl-L-glutamate 5-phosphate (R02649, EC 2.7.2.8). Catalysed by acetylglutamate kinase: argB (IAG44_32635), argB (IAG44_04210).
(3) N-Acetyl-L-glutamate 5-phosphate => N-Acetyl-L-glutamate 5-semialdehyde. N-Acetyl-L-glutamate 5-semialdehyde + Orthophosphate + NADP+ <=> N-Acetyl-L-glutamate 5-phosphate + NADPH + H+ (R03443, EC 1.2.1.38). Catalysed by N-acetyl-gamma-glutamyl-phosphate reductase: IAG44_32625, argC (IAG44_40215).
(4) N-Acetyl-L-glutamate 5-semialdehyde => N-Acetylornithine. N-Acetylornithine + 2-Oxoglutarate <=> N-Acetyl-L-glutamate 5-semialdehyde + L-Glutamate (R02283, EC 2.6.1.11). Catalysed by acetylornithine/N-succinyldiaminopimelate aminotransferase: IAG44_32640.
(5) N-Acetylornithine => L-Ornithine. N-Acetylornithine + H2O <=> Acetate + L-Ornithine (R00669, EC 3.5.1.16). Catalysed by acetylornithine deacetylase: IAG44_37490. Alternatively: N-Acetylornithine + L-Glutamate <=> L-Ornithine + N-Acetyl-L-glutamate (R02282, EC 2.3.1.35). Catalysed by glutamate N-acetyltransferase / amino-acid N-acetyltransferase: argJ.

Reaction sequence 2:
(1) Ammonia => L-Glutamine. ATP + L-Glutamate + Ammonia <=> ADP + Orthophosphate + L-Glutamine (R00253, EC 6.3.1.2). Catalysed by glutamine synthetase: IAG44_20480, glnA (IAG44_28960), IAG44_29085, glnA (IAG44_29130), IAG44_32465, IAG44_00585, IAG44_38960, IAG44_39745, IAG44_06025.
(2) L-Glutamine => Carbamoyl phosphate. 2 ATP + L-Glutamine + HCO3- + H2O <=> 2 ADP + Orthophosphate + L-Glutamate + Carbamoyl phosphate (R00575, EC 6.3.5.5). Catalysed by carbamoyl-phosphate synthase large subunit: carB (IAG44_03975), carB (IAG44_33195); carbamoyl-phosphate synthase small subunit: carA (IAG44_03970), carA (IAG44_33190).
(3) Carbamoyl phosphate => L-Citrulline. Carbamoyl phosphate + L-Ornithine <=> Orthophosphate + L-Citrulline (R01398, EC 2.1.3.3). Catalysed by ornithine carbamoyltransferase: IAG44_40600, argF (IAG44_09445).
(4) L-Citrulline => N-(L-Arginino)succinate. ATP + L-Citrulline + L-Aspartate <=> AMP + Diphosphate + N-(L-Arginino)succinate (R01954, EC 6.3.4.5). Catalysed by argininosuccinate synthase: IAG44_32685.
(5) N-(L-Arginino)succinate => L-Arginine. N-(L-Arginino)succinate <=> Fumarate + L-Arginine (R01086, EC 4.3.2.1). Catalysed by argininosuccinate lyase: argH (IAG44_32680).
(6) L-Arginine => CO2 + Ammonia. L-Arginine + 2 H2O <=> L-Ornithine + CO2 + 2 Ammonia (R13308, EC 3.5.3.27). Catalysed by arginine dihydrolase / ornithine cyclodeaminase: IAG44_34315.

Further reactions:
N-Acetyl-L-citrulline => L-Citrulline. N-Acetyl-L-citrulline + H2O <=> Acetate + L-Citrulline (R09107, EC 3.5.1.16). Catalysed by acetylornithine deacetylase: IAG44_37490.
L-Glutamate <=> Ammonia. L-Glutamate + NAD+ + H2O <=> 2-Oxoglutarate + Ammonia + NADH + H+ (R00243, EC 1.4.1.2). Catalysed by glutamate dehydrogenase: IAG44_25065.
L-Arginine <=> L-Citrulline. L-Arginine + H2O <=> L-Citrulline + Ammonia (R00552, EC 3.5.3.6). Catalysed by arginine deiminase: IAG44_09450.
L-Glutamine => Ammonia. L-Glutamine + H2O <=> L-Glutamate + Ammonia (R00256, EC 3.5.1.2). Catalysed by phosphoribosylformylglycinamidine synthase subunit PurQ / glutaminase: purQ (IAG44_21720).
Urea <=> Urea-1-carboxylate. ATP + Urea + HCO3- <=> ADP + Orthophosphate + Urea-1-carboxylate (R00774, EC 6.3.4.6). Catalysed by urea/guanidine carboxylase: IAG44_32365.
Urea-1-carboxylate => CO2. Urea-1-carboxylate + H2O <=> 2 CO2 + 2 Ammonia (R00005, EC 3.5.1.54). Catalysed by allophanate hydrolase: atzF (IAG44_32360).
Urea => Ammonia + HCO3-. Urea + 2 H2O <=> HCO3- + 2 Ammonia (R13420, EC 3.5.1.5). Catalysed by urease subunit alpha: IAG44_34280; urease subunit beta: IAG44_34275; urease subunit gamma: IAG44_34270.
2-Oxoglutarate => L-Glutamate. L-Alanine + 2-Oxoglutarate <=> Pyruvate + L-Glutamate (R00258, EC 2.6.1.2). Catalysed by alanine-synthesizing transaminase: IAG44_08015, IAG44_14345.
2-Oxoglutarate => L-Glutamate. L-Aspartate + 2-Oxoglutarate <=> Oxaloacetate + L-Glutamate (R00355, EC 2.6.1.1). Catalysed by aspartate aminotransferase: IAG44_16160.

This pathway is Arginine biosynthesis - Streptomyces roseirectus.
KEGG pathway sroi00220
Class: Metabolism > Amino acid metabolism

Modules complete in this genome:
Ornithine biosynthesis, glutamate => ornithine (M00028)
Arginine biosynthesis, ornithine => arginine (M00844)
Ornithine-ammonia cycle (M00978)
